# Colorectal cancer - Sturnira hondurensis
KEGG pathway shon05210
Organism: Sturnira hondurensis (Eukaryotes > Animals > Mammals > Chiroptera)
The steps and any description are KEGG's general ones. This genome's genes are matched to them by orthology.
Class: Human Diseases > Cancer: specific types

Interactions and regulation (reference wiring, genes placed by orthology):
  GSK3B has lost its interaction with CTNNB1.
  CTNNB1 activates TCF7 group (TCF7, TCF7L1, TCF7L2, LEF1, 118989528 [TCF7L1]).
  TCF7 group induces expression of BIRC5, MYC and CCND1.
  KRAS activates PIK3CD group (PIK3CD, PIK3CB, PIK3R2, PIK3R3, PIK3R1, 118995662 [PIK3CA_B_D]), BRAF/RAF1/ARAF and RALGDS.
  PIK3CD group activates AKT2/AKT1/AKT3.
  AKT2/AKT1/AKT3 phosphorylates GSK3B, BAD and CASP9.
  BRAF/RAF1/ARAF phosphorylates MAP2K1/MAP2K2.
  MAP2K1/MAP2K2 phosphorylates MAPK3/MAPK1.
  MAPK3/MAPK1 phosphorylates JUN, FOS and MYC.
  MYC induces expression of CCND1.
  FOS induces expression of CCND1.
  JUN induces expression of CCND1.
  RALGDS activates RALA/RALB/119001847 [RALA].
  RALA/RALB/119001847 [RALA] activates RAC1 group (RAC1, RAC2, RAC3, RHOA).
  RAC1 group activates MAPK10/MAPK8/MAPK9.
  The complex of TGFBR1 + TGFBR2 has lost its interaction with SMAD2/SMAD3.
  SMAD2/SMAD3 binds SMAD4.
  CASP3 activates DCC.
  DCC has lost its interaction with the complex of CASP9 + APPL1.
  The complex of CASP9 + APPL1 has lost its interaction with CASP3.
  EGF activates EGFR.
  EGFR activates GRB2.
  EGFR indirectly activates PIK3CD group.
  GRB2 activates SOS2/SOS1.
  SOS2/SOS1 activates HRAS/KRAS/NRAS.
  HRAS/KRAS/NRAS activates BRAF/RAF1/ARAF.
  BRAF/RAF1/ARAF activates MAP2K1/MAP2K2 by phosphorylation.
  MAP2K1/MAP2K2 activates MAPK3/MAPK1 by phosphorylation.
  PIK3CD group activates Phosphatidylinositol-3,4,5-trisphosphate.
  Phosphatidylinositol-3,4,5-trisphosphate activates AKT2/AKT1/AKT3.
  AKT2/AKT1/AKT3 activates MTOR.
  MTOR activates RPS6KB2/RPS6KB1.
  PMAIP1 inhibits BCL2.
  BCL2L11 inhibits BCL2.
  BAD inhibits BCL2.
  BBC3 inhibits BCL2.
  TP53 has lost its interaction with CDKN1A, GADD45G/GADD45B/GADD45A, BAK1, DDB2 and POLK.
  TGFA activates EGFR.
  EREG activates EGFR.
  AREG activates EGFR.

Genes:
  PIK3CD (118986375): phosphatidylinositol 4,5-bisphosphate 3-kinase catalytic subunit delta isoform isoform X1 [K00922; EC 2.7.1.153]
  118995662: phosphatidylinositol-4,5-bisphosphate 3-kinase catalytic subunit alpha/beta/delta [K00922; EC 2.7.1.153]
  PIK3CB (118997522): phosphatidylinositol 4,5-bisphosphate 3-kinase catalytic subunit beta isoform isoform X1 [K00922; EC 2.7.1.153]
  APC (118977277): adenomatous polyposis coli protein isoform X1 [K02085]
  APC2 (118984418): adenomatous polyposis coli protein 2 isoform X1 [K02085]
  CTNNB1 (118976240): catenin beta-1 [K02105]
  AXIN1 (118978824): axin-1 isoform X1 [K02157]
  BAD (118991674): bcl2-associated agonist of cell death isoform X1 [K02158]
  BCL2 (118979386): apoptosis regulator Bcl-2 [K02161]
  CASP3 (118993073): caspase-3 [K02187; EC 3.4.22.56]
  TCF7 (118990084): transcription factor 7 isoform X1 [K02620]
  PIK3R2 (118975178): phosphatidylinositol 3-kinase regulatory subunit beta [K02649]
  PIK3R3 (118982454): phosphatidylinositol 3-kinase regulatory subunit gamma isoform X1 [K02649]
  PIK3R1 (118998595): phosphatidylinositol 3-kinase regulatory subunit alpha isoform X1 [K02649]
  HRAS (118982230): GTPase HRas isoform X1 [K02833]
  GSK3B (118986594): glycogen synthase kinase-3 beta isoform X1 [K03083; EC 2.7.11.26]
  SOS2 (118992372): son of sevenless homolog 2 [K03099]
  SOS1 (119001478): son of sevenless homolog 1 isoform X1 [K03099]
  POLK (118977345): DNA polymerase kappa isoform X1 [K03511; EC 2.7.7.7]
  EGF (118977074): pro-epidermal growth factor isoform X1 [K04357]
  EGFR (118983507): epidermal growth factor receptor isoform X1 [K04361; EC 2.7.10.1]
  GRB2 (119000762): growth factor receptor-bound protein 2 [K04364]
  BRAF (118989073): serine/threonine-protein kinase B-raf isoform X1 [K04365; EC 2.7.11.1]
  RAF1 (118990300): RAF proto-oncogene serine/threonine-protein kinase [K04366; EC 2.7.11.1]
  MAP2K1 (118992336): dual specificity mitogen-activated protein kinase kinase 1 [K04368; EC 2.7.12.2]
  MAP2K2 (118984505): dual specificity mitogen-activated protein kinase kinase 2 isoform X1 [K04369; EC 2.7.12.2]
  MAPK3 (119000423): mitogen-activated protein kinase 3 [K04371; EC 2.7.11.24]
  MAPK1 (119001903): mitogen-activated protein kinase 1 [K04371; EC 2.7.11.24]
  MYC (118988677): myc proto-oncogene protein isoform X1 [K04377]
  FOS (118976823): proto-oncogene c-Fos [K04379]
  AXIN2 (119003507): axin-2 isoform X1 [K04385]
  TGFBR2 (119004086): TGF-beta receptor type-2 [K04388; EC 2.7.11.30]
  RAC1 (118995001): ras-related C3 botulinum toxin substrate 1 isoform X1 [K04392]
  CASP9 (118986319): caspase-9 [K04399; EC 3.4.22.62]
  GADD45G (118978970): growth arrest and DNA damage-inducible protein GADD45 gamma [K04402]
  GADD45B (118984458): growth arrest and DNA damage-inducible protein GADD45 beta [K04402]
  GADD45A (118984673): growth arrest and DNA damage-inducible protein GADD45 alpha [K04402]
  MAPK10 (118976281): mitogen-activated protein kinase 10 isoform X1 [K04440; EC 2.7.11.24]
  MAPK8 (118994117): mitogen-activated protein kinase 8 isoform X1 [K04440; EC 2.7.11.24]
  MAPK9 (118995102): mitogen-activated protein kinase 9 isoform X1 [K04440; EC 2.7.11.24]
  JUN (118984936): transcription factor AP-1 [K04448]
  TP53 (118974748): cellular tumor antigen p53 [K04451]
  AKT2 (118988089): RAC-beta serine/threonine-protein kinase [K04456; EC 2.7.11.1]
  AKT1 (118988441): RAC-alpha serine/threonine-protein kinase [K04456; EC 2.7.11.1]
  AKT3 (119003271): RAC-gamma serine/threonine-protein kinase [K04456; EC 2.7.11.1]
  TCF7L1 (118982463): transcription factor 7-like 1 isoform X1 [K04490]
  118989528: LOW QUALITY PROTEIN: transcription factor 7-like 1 [K04490]
  TCF7L2 (118999410): transcription factor 7-like 2 isoform X1 [K04491]
  LEF1 (118977082): lymphoid enhancer-binding factor 1 isoform X1 [K04492]
  SMAD2 (118978461): mothers against decapentaplegic homolog 2 [K04500]
  SMAD4 (118978766): mothers against decapentaplegic homolog 4 [K04501]
  CCND1 (118998396): G1/S-specific cyclin-D1 [K04503]
  RHOA (118989480): transforming protein RhoA [K04513]
  TGFBR1 (118979591): TGF-beta receptor type-1 [K04674; EC 2.7.11.30]
  RPS6KB2 (118991818): ribosomal protein S6 kinase beta-2 [K04688; EC 2.7.11.1]
  RPS6KB1 (119003484): ribosomal protein S6 kinase beta-1 isoform X1 [K04688; EC 2.7.11.1]
  CDKN1A (118998962): cyclin-dependent kinase inhibitor 1 [K06625]
  DCC (118978779): netrin receptor DCC [K06765]
  MTOR (118986352): serine/threonine-protein kinase mTOR [K07203; EC 2.7.11.1]
  KRAS (118978497): GTPase KRas isoform X1 [K07827]
  NRAS (118981977): GTPase NRas [K07828]
  RALA (118994012): ras-related protein Ral-A [K07834]
  119001847: ras-related protein Ral-A-like [K07834]
  RALB (118989536): ras-related protein Ral-B [K07835]
  RAC2 (119002327): ras-related C3 botulinum toxin substrate 2 [K07860]
  RAC3 (119002854): ras-related C3 botulinum toxin substrate 3 isoform X1 [K07861]
  BIRC5 (118999731): baculoviral IAP repeat-containing protein 5 [K08731]
  RALGDS (118980105): ral guanine nucleotide dissociation stimulator isoform X1 [K08732]
  APPL1 (118983367): DCC-interacting protein 13-alpha isoform X1 [K08733]
  MLH1 (119004021): DNA mismatch repair protein Mlh1 isoform X1 [K08734]
  MSH2 (119001326): DNA mismatch repair protein Msh2 isoform X1 [K08735]
  MSH3 (118977516): DNA mismatch repair protein Msh3 [K08736]
  MSH6 (118988362): DNA mismatch repair protein Msh6 isoform X1 [K08737]
  CYCS (118983604): cytochrome c [K08738]
  118985954: cytochrome c-like [K08738]
  119001286: cytochrome c-like [K08738]
  TGFA (118988493): protransforming growth factor alpha [K08774]
  ARAF (118998301): serine/threonine-protein kinase A-Raf isoform X1 [K08845; EC 2.7.11.1]
  AREG (118979456): amphiregulin [K09782]
  EREG (118979462): proepiregulin [K09784]
  PMAIP1 (118979233): phorbol-12-myristate-13-acetate-induced protein 1 [K10131]
  BBC3 (118996119): bcl-2-binding component 3 isoform X1 [K10132]
  DDB2 (118974481): DNA damage-binding protein 2 isoform X1 [K10140]
  TGFB1 (118982068): transforming growth factor beta-1 proprotein [K13375]
  TGFB2 (119003169): transforming growth factor beta-2 proprotein isoform X1 [K13376]
  TGFB3 (118976756): transforming growth factor beta-3 proprotein [K13377]
  BAK1 (118991499): bcl-2 homologous antagonist/killer [K14021]
  BCL2L11 (118994170): bcl-2-like protein 11 isoform X1 [K16341]
  SMAD3 (118992343): mothers against decapentaplegic homolog 3 isoform X1 [K23605]
